LPS lipid A biosynthesis in Rhodovulum strictum

Class: Bacterial outer membrane biogenesis. Proteins placed by automatic annotation (unreviewed entries).

Member: UDP-N-acetylglucosamine diphosphorylase (EC 2.7.7.23); glucosamine-1-phosphate N-acetyltransferase (EC 2.3.1.157). Genes: glmU (GH815_09765, A0A844B507)
  N-acetyl-alpha-D-glucosamine 1-phosphate + UTP + H(+) = UDP-N-acetyl-alpha-D-glucosamine + diphosphate [RHEA:13509]
  alpha-D-glucosamine 1-phosphate + acetyl-CoA = N-acetyl-alpha-D-glucosamine 1-phosphate + CoA + H(+) [RHEA:13725]
Member: UDP-3-O-(3-hydroxymyristoyl)glucosamine N-acyltransferase (EC 2.3.1.191). Genes: lpxD (GH815_05235, A0A844BCP0)
  a UDP-3-O-[(3R)-3-hydroxyacyl]-alpha-D-glucosamine + a (3R)-hydroxyacyl-[ACP] = a UDP-2-N,3-O-bis[(3R)-3-hydroxyacyl]-alpha-D-glucosamine + holo-[ACP] + H(+) [RHEA:53836]
Member: lipid-A-disaccharide synthase (EC 2.4.1.182). Genes: lpxB (GH815_05030, A0A844BCM1)
  a lipid X + a UDP-2-N,3-O-bis[(3R)-3-hydroxyacyl]-alpha-D-glucosamine = a lipid A disaccharide + UDP + H(+) [RHEA:67828]
